A KEGG organism pathway
Organism: Antarcticirhabdus aurantiaca (Prokaryotes > Bacteria > Alphaproteobacteria > Antarcticirhabdus)
Genes are placed on KEGG's reference pathway by orthology. The organism may not use every step.

## Genes
* OXU80_10975: NADP-dependent isocitrate dehydrogenase [K00031; EC 1.1.1.42]
* OXU80_28020: hydroxymethylglutaryl-CoA lyase [K01640; EC 4.1.3.4]
* OXU80_19960: long-chain-fatty-acid--CoA ligase [K01897; EC 6.2.1.3]
* nudC (OXU80_08100): NAD(+) diphosphatase [K03426; EC 3.6.1.22]
* OXU80_05790: catalase [K03781; EC 1.11.1.6]
* katA (OXU80_19890): catalase [K03781; EC 1.11.1.6]
* OXU80_17025: superoxide dismutase [K04564; EC 1.15.1.1]
* OXU80_07845: superoxide dismutase family protein [K04565; EC 1.15.1.1]

Name of this pathway: Peroxisome - Antarcticirhabdus aurantiaca
KEGG pathway jav04146
Class: Cellular Processes > Transport and catabolism

Peroxisomes are essential organelles that play a key role in redox signalling and lipid homeostasis. They contribute to many crucial metabolic processes such as fatty acid oxidation, biosynthesis of ether lipids and free radical detoxification. The biogenesis of peroxisomes starts with the early peroxins PEX3, PEX16 and PEX19 and proceeds via several steps. The import of membrane proteins into peroxisomes needs PEX19 for recognition, targeting and insertion via docking at PEX3. Matrix proteins in the cytosol are recognized by peroxisomal targeting signals (PTS) and transported to the docking complex at the peroxisomal membrane. Peroxisomes' deficiencies lead to severe and often fatal inherited peroxisomal disorders (PD). PDs are usually classified in two groups. The first group is disorders of peroxisome biogenesis which include Zellweger syndrome, and the second group is single peroxisomal enzyme deficiencies.
